Organism: Solanum tuberosum
Source: MapMan bin assignment (Mercator4 v7, UniTato)

Genes assigned to this bin (4):
Soltu.DM.06G023350, Soltu.DM.08G024280, Soltu.DM.10G009070, Soltu.DM.12G025590

MapMan bin: Lipid metabolism > glycerolipid metabolism > phosphatidylglycerol biosynthesis > phosphatidylglycerophosphate phosphatase *(PTPMT1/2)
Identifier: 5.2.6.6
Parent bin: Lipid metabolism > glycerolipid metabolism > phosphatidylglycerol biosynthesis
